Organism: Verminephrobacter eiseniae EF01-2, genome GCF_000015565.1 (Betaproteobacteria); 14 of 15 orthologous groups of one pathway present.

- NuoB, NADH:ubiquinone oxidoreductase 20 kD subunit (chain B) or related Fe-S oxidoreductase (COG0377; EC 7.1.1.2): VEIS_RS13700 (WP_011810547.1, 159 aa)
  a ubiquinone + NADH + 5 H(+)(in) = a ubiquinol + NAD(+) + 4 H(+)(out)
- NuoD, NADH:ubiquinone oxidoreductase 49 kD subunit (chain D) (COG0649; EC 7.1.1.2): VEIS_RS13690 (WP_011810545.1, 417 aa)
  a ubiquinone + NADH + 5 H(+)(in) = a ubiquinol + NAD(+) + 4 H(+)(out)
- NuoK, NADH:ubiquinone oxidoreductase subunit 11 or 4L (chain K) (COG0713; EC 7.1.1.2): VEIS_RS13655 (WP_011810538.1, 102 aa)
  a ubiquinone + NADH + 5 H(+)(in) = a ubiquinol + NAD(+) + 4 H(+)(out)
- NuoA, NADH:ubiquinone oxidoreductase subunit 3 (chain A) (COG0838; EC 7.1.1.2): VEIS_RS13705 (WP_041950035.1, 119 aa)
  a ubiquinone + NADH + 5 H(+)(in) = a ubiquinol + NAD(+) + 4 H(+)(out)
- NuoJ, NADH:ubiquinone oxidoreductase subunit 6 (chain J) (COG0839; EC 7.1.1.2): VEIS_RS13660 (WP_011810539.1, 223 aa)
  a ubiquinone + NADH + 5 H(+)(in) = a ubiquinol + NAD(+) + 4 H(+)(out)
- NuoC, NADH:ubiquinone oxidoreductase 27 kD subunit (chain C) (COG0852; EC 7.1.1.2): VEIS_RS13695 (WP_041950844.1, 202 aa)
  a ubiquinone + NADH + 5 H(+)(in) = a ubiquinol + NAD(+) + 4 H(+)(out)
- NuoH, NADH:ubiquinone oxidoreductase subunit 1 (chain H) (COG1005; EC 7.1.1.2): VEIS_RS13670 (WP_011810541.1, 360 aa)
  a ubiquinone + NADH + 5 H(+)(in) = a ubiquinol + NAD(+) + 4 H(+)(out)
- NuoN, NADH:ubiquinone oxidoreductase subunit 2 (chain N) (COG1007; EC 7.1.1.2): VEIS_RS13640 (WP_011810535.1, 497 aa)
  a ubiquinone + NADH + 5 H(+)(in) = a ubiquinol + NAD(+) + 4 H(+)(out)
- NuoM, NADH:ubiquinone oxidoreductase subunit 4 (chain M) (COG1008; EC 7.1.1.2): VEIS_RS13645 (WP_011810536.1, 491 aa)
  a ubiquinone + NADH + 5 H(+)(in) = a ubiquinol + NAD(+) + 4 H(+)(out)
- NuoL, Membrane H+-translocase/NADH:ubiquinone oxidoreductase subunit 5 (chain L)/Multisubunit Na+/H+ antiporter, MnhA subunit (COG1009; EC 7.1.1.2): VEIS_RS13650 (WP_011810537.1, 673 aa), VEIS_RS18905 (WP_011811603.1, 975 aa)
  a ubiquinone + NADH + 5 H(+)(in) = a ubiquinol + NAD(+) + 4 H(+)(out)
- NuoG, NADH dehydrogenase/NADH:ubiquinone oxidoreductase 75 kD subunit (chain G) (COG1034; EC 7.1.1.2): VEIS_RS13675 (WP_011810542.1, 719 aa)
  a ubiquinone + NADH + 5 H(+)(in) = a ubiquinol + NAD(+) + 4 H(+)(out)
- NuoI, Formate hydrogenlyase subunit 6/NADH:ubiquinone oxidoreductase 23 kD subunit (chain I) (COG1143; EC 7.1.1.2): VEIS_RS00680 (WP_011807945.1, 85 aa), VEIS_RS13665 (WP_011810540.1, 169 aa)
  a ubiquinone + NADH + 5 H(+)(in) = a ubiquinol + NAD(+) + 4 H(+)(out)
- NuoF, NADH:ubiquinone oxidoreductase, NADH-binding 51 kD subunit (chain F) (COG1894; EC 7.1.1.2): VEIS_RS11680 (WP_011810133.1, 518 aa), VEIS_RS13680 (WP_011810543.1, 452 aa)
  a ubiquinone + NADH + 5 H(+)(in) = a ubiquinol + NAD(+) + 4 H(+)(out)
- NuoE, NADH:ubiquinone oxidoreductase 24 kD subunit (chain E) (COG1905; EC 7.1.1.2): VEIS_RS11685 (WP_011810134.1, 156 aa), VEIS_RS13685 (WP_011810544.1, 165 aa)
  a ubiquinone + NADH + 5 H(+)(in) = a ubiquinol + NAD(+) + 4 H(+)(out)
Not found in this genome: NDUFA12 (COG3761)

Pathway or system: NADH dehydrogenase.
